Lyases: carbon-nitrogen lyases (EC 4.3) in the metabolic network rhea_FLAPJ of Flavobacterium psychrophilum (strain ATCC 49511 / DSM 21280 / CIP 103535 / JIP02/86)

- 4-hydroxy-tetrahydrodipicolinate synthase: (2S,4S)-4-hydroxy-2,3,4,5-tetrahydrodipicolinate + H(+) + H2O <=> pyruvate + L-aspartate 4-semialdehyde [generic compartment 1]. Genes: FP1836. EC 4.3.3.7
- 7-carboxy-7-deazaguanine synthase: H(+) + 6-carboxy-5,6,7,8-tetrahydropterin <=> NH4(+) + 7-carboxy-7-carbaguanine [generic compartment 1]. Genes: FP2200. EC 4.3.99.3
- imidazole glycerol-phosphate synthase: 5-amino-1-(5-phospho-beta-D-ribosyl)imidazole-4-carboxamide + D-erythro-1-(imidazol-4-yl)glycerol 3-phosphate + H(+) + L-glutamate <=> 5-[(5-phospho-1-deoxy-D-ribulos-1-ylimino)methylamino]-1-(5-phospho-beta-D-ribosyl)imidazole-4-carboxamide + L-glutamine [generic compartment 1]. Genes: FP0954. EC 4.3.2.10
